Pathway: Amino sugar and nucleotide sugar metabolism - Fictibacillus enclensis
KEGG pathway fec00520
Organism: Fictibacillus enclensis (Prokaryotes > Bacteria > Bacilli > Fictibacillus)
Genes are placed on KEGG's reference pathway by orthology. The organism may not use every step.
Only part of this genome's gene assignments is listed here.
Class: Metabolism > Glycan biosynthesis and metabolism

UDP-MurNAc biosynthesis, Fru-6P => UDP-MurNAc (module M00995, complete in this genome)
1. D-Fructose 6-phosphate => D-Glucosamine 6-phosphate. L-Glutamine + D-Fructose 6-phosphate <=> L-Glutamate + D-Glucosamine 6-phosphate (R00768, EC 2.6.1.16). Catalysed by glutamine---fructose-6-phosphate transaminase (isomerizing): glmS (QNH15_01020).
2. D-Glucosamine 6-phosphate <=> alpha-D-Glucosamine 1-phosphate. alpha-D-Glucosamine 1-phosphate <=> D-Glucosamine 6-phosphate (R02060, EC 5.4.2.10). Catalysed by phosphoglucosamine mutase: glmM (QNH15_01015).
3. alpha-D-Glucosamine 1-phosphate => N-Acetyl-alpha-D-glucosamine 1-phosphate. Acetyl-CoA + alpha-D-Glucosamine 1-phosphate <=> CoA + N-Acetyl-alpha-D-glucosamine 1-phosphate (R05332, EC 2.3.1.157). Catalysed by bifunctional UDP-N-acetylglucosamine pyrophosphorylase / glucosamine-1-phosphate N-acetyltransferase: glmU (QNH15_00275).
4. N-Acetyl-alpha-D-glucosamine 1-phosphate => UDP-N-acetyl-alpha-D-glucosamine. UTP + N-Acetyl-alpha-D-glucosamine 1-phosphate <=> Diphosphate + UDP-N-acetyl-alpha-D-glucosamine (R00416, EC 2.7.7.23). Catalysed by bifunctional UDP-N-acetylglucosamine pyrophosphorylase / glucosamine-1-phosphate N-acetyltransferase: glmU.
5. UDP-N-acetyl-alpha-D-glucosamine => UDP-N-acetyl-3-(1-carboxyvinyl)-D-glucosamine. Phosphoenolpyruvate + UDP-N-acetyl-alpha-D-glucosamine <=> UDP-N-acetyl-3-(1-carboxyvinyl)-D-glucosamine + Orthophosphate (R00660, EC 2.5.1.7). Catalysed by UDP-N-acetylglucosamine 1-carboxyvinyltransferase: murA (QNH15_24910).
6. UDP-N-acetyl-3-(1-carboxyvinyl)-D-glucosamine => UDP-N-acetylmuramate. UDP-N-acetylmuramate + NAD+ <=> UDP-N-acetyl-3-(1-carboxyvinyl)-D-glucosamine + NADH + H+ (R03191, EC 1.3.1.98). Catalysed by UDP-N-acetylmuramate dehydrogenase: murB (QNH15_10665), murB (QNH15_18240). Alternatively: UDP-N-acetylmuramate + NADP+ <=> UDP-N-acetyl-3-(1-carboxyvinyl)-D-glucosamine + NADPH + H+ (R03192, EC 1.3.1.98). Catalysed by UDP-N-acetylmuramate dehydrogenase: murB.

UDP-Glc biosynthesis, Glc => UDP-Glc (module M00549, complete in this genome)
1. alpha-D-Glucose => alpha-D-Glucose 6-phosphate. ATP + alpha-D-Glucose <=> ADP + alpha-D-Glucose 6-phosphate (R01786, EC 2.7.1.2). Catalysed by glucokinase: QNH15_15260, QNH15_21780, QNH15_25795.
2. alpha-D-Glucose 6-phosphate <=> D-Glucose 1-phosphate. D-Glucose 1-phosphate <=> alpha-D-Glucose 6-phosphate (R00959, EC 5.4.2.2). Catalysed by phosphoglucomutase: QNH15_04550.
3. D-Glucose 1-phosphate <=> UDP-glucose. UTP + D-Glucose 1-phosphate <=> Diphosphate + UDP-glucose (R00289, EC 2.7.7.9). Catalysed by UTP--glucose-1-phosphate uridylyltransferase: galU (QNH15_07065), galU (QNH15_21365), galU (QNH15_23905).

GDP-Man biosynthesis, Fru-6P => GDP-Man (module M01000, complete in this genome)
1. D-Fructose 6-phosphate <=> D-Mannose 6-phosphate. D-Mannose 6-phosphate <=> D-Fructose 6-phosphate (R00772, EC 5.3.1.8). Catalysed by mannose-6-phosphate isomerase: manA (QNH15_24725); mannose-1-phosphate guanylyltransferase / mannose-6-phosphate isomerase: QNH15_23830.
2. D-Mannose 6-phosphate <=> D-Mannose 1-phosphate (R01818, EC 5.4.2.8). Catalysed by mannose-1-phosphate guanylyltransferase / phosphomannomutase: QNH15_15315.
3. D-Mannose 1-phosphate <=> GDP-mannose. GTP + D-Mannose 1-phosphate <=> Diphosphate + GDP-mannose (R00885, EC 2.7.7.13). Catalysed by mannose-1-phosphate guanylyltransferase / mannose-6-phosphate isomerase: QNH15_23830; mannose-1-phosphate guanylyltransferase / phosphomannomutase: QNH15_15315.

UDP-Gal biosynthesis, Gal => UDP-Gal (module M00554, complete in this genome)
1. alpha-D-Galactose => alpha-D-Galactose 1-phosphate. ATP + alpha-D-Galactose <=> ADP + alpha-D-Galactose 1-phosphate (R01092, EC 2.7.1.6). Catalysed by galactokinase: QNH15_24795.
2. alpha-D-Galactose 1-phosphate <=> UDP-alpha-D-galactose. UDP-glucose + alpha-D-Galactose 1-phosphate <=> D-Glucose 1-phosphate + UDP-alpha-D-galactose (R00955, EC 2.7.7.12). Catalysed by UDPglucose--hexose-1-phosphate uridylyltransferase: galT (QNH15_24800).

UDP-Galf biosynthesis, UDP-Glc => UDP-Galf (module M01004, complete in this genome)
1. UDP-glucose <=> UDP-alpha-D-galactose (R00291, EC 5.1.3.2). Catalysed by UDP-glucose 4-epimerase: galE (QNH15_10065), galE (QNH15_10135), QNH15_21860, galE (QNH15_23310), galE (QNH15_24790).
2. UDP-alpha-D-galactose <=> UDP-alpha-D-galactofuranose (R00505, EC 5.4.99.9). Catalysed by UDP-galactopyranose mutase: glf (QNH15_10130).

Further reactions
* UDP-glucose => UDP-glucuronate. UDP-glucose + H2O + 2 NAD+ <=> UDP-glucuronate + 2 NADH + 2 H+ (R00286, EC 1.1.1.22). Catalysed by UDPglucose 6-dehydrogenase: QNH15_10100, QNH15_23835.
* D-Glucosamine 6-phosphate => D-Fructose 6-phosphate. D-Glucosamine 6-phosphate + H2O <=> D-Fructose 6-phosphate + Ammonia (R00765, EC 3.5.99.6). Catalysed by glucosamine-6-phosphate deaminase: QNH15_23695.
* UDP-N-acetyl-alpha-D-glucosamine <=> UDP-N-acetyl-D-mannosamine (R00420, EC 5.1.3.14). Catalysed by UDP-N-acetylglucosamine 2-epimerase (non-hydrolysing): wecB (QNH15_10020), wecB (QNH15_21960).
* N-Acetyl-D-glucosamine <=> N-Acetyl-D-mannosamine (R01207, EC 5.1.3.8). Catalysed by N-acylglucosamine 2-epimerase: QNH15_23705.
* N-Acetyl-D-glucosamine => N-Acetyl-D-glucosamine 6-phosphate. Protein N(pi)-phospho-L-histidine + N-Acetyl-D-glucosamine <=> Protein histidine + N-Acetyl-D-glucosamine 6-phosphate (R05199, EC 2.7.1.193). Catalysed by sugar PTS system EIIA component: QNH15_03875; N-acetylglucosamine PTS system EIICBA or EIICB component: nagE (QNH15_18145).
* N-Acetylmuramic acid 6-phosphate <=> N-Acetyl-D-glucosamine 6-phosphate. (R)-Lactate + N-Acetyl-D-glucosamine 6-phosphate <=> N-Acetylmuramic acid 6-phosphate + H2O (R08555, EC 4.2.1.126). Catalysed by N-acetylmuramic acid 6-phosphate etherase: murQ (QNH15_18150).
* N-Acetylmuramate => N-Acetylmuramic acid 6-phosphate. N-Acetylmuramate + Protein N(pi)-phospho-L-histidine <=> N-Acetylmuramic acid 6-phosphate + Protein histidine (R08559, EC 2.7.1.192). Catalysed by sugar PTS system EIIA component: QNH15_03875.
* D-Glucose 1-phosphate => dTDP-glucose. dTTP + D-Glucose 1-phosphate <=> Diphosphate + dTDP-glucose (R02328, EC 2.7.7.24). Catalysed by glucose-1-phosphate thymidylyltransferase: QNH15_10115.
* UDP-L-arabinose <=> UDP-L-arabinofuranose (R09009, EC 5.4.99.9). Catalysed by UDP-galactopyranose mutase: glf.
* D-Glucose => alpha-D-Glucose 6-phosphate. Protein N(pi)-phospho-L-histidine + D-Glucose <=> Protein histidine + alpha-D-Glucose 6-phosphate (R02738, EC 2.7.1.199). Catalysed by sugar PTS system EIIA component: QNH15_03875; maltose/glucose PTS system EIICB component: QNH15_23615; glucose PTS system EIICBA or EIICB component: ptsG (QNH15_17165).

Modules complete in this genome
* UDP-Glc biosynthesis, Glc => UDP-Glc (M00549)
* UDP-Gal biosynthesis, Gal => UDP-Gal (M00554)
* UDP-GlcNAc biosynthesis, prokaryotes, Fru-6P => UDP-GlcNAc (M00909)
* UDP-MurNAc biosynthesis, Fru-6P => UDP-MurNAc (M00995)
* UDP-Galf biosynthesis, UDP-Glc => UDP-Galf (M01004)
* GDP-Man biosynthesis, Fru-6P => GDP-Man (M01000)
